Complex: Predicted complex RABL2B-RASEF
Organism: Homo sapiens
Complex Portal accession: CPX-18883

Components:
RASEF (Ras and EF-hand domain-containing protein, UniProt Q8IZ41)
RABL2B (Rab-like protein 2B, UniProt Q9UNT1)

hu.MAP: huMAP3_02304.1
Evidence: machine learning method evidence used in automatic assertion (ECO:0008004)